Solute transport > channels > mechanosensitive ion channel (MSL)
Chenopodium quinoa, MapMan bin assignment (MapMan store resource 546)

Identifier: 24.3.5
Parent bin: Solute transport > channels

Genes assigned to this bin (27):
aur62009092-ra, aur62019087-ra, aur62013859-ra, aur62025181-ra, aur62011724-ra, aur62009093-ra, aur62016516-ra, aur62022601-ra, aur62003662-ra, aur62025180-ra, aur62012904-ra, aur62020578-ra, aur62044281-ra, aur62014345-ra, aur62004395-ra, aur62019280-ra, aur62017971-ra, aur62020577-ra, aur62018597-ra, aur62009094-ra, aur62031869-ra, aur62010001-ra, aur62028993-ra, aur62007390-ra, aur62012989-ra,
aur62044518-ra, aur62027339-ra
